Organism: Oryza sativa Kitaake
Source: MapMan bin assignment (PLAZA 5.0)

Genes assigned to this bin (1):
- OsKitaake04g282700

MapMan bin: Lipid metabolism > fatty acid biosynthesis > plastidial fatty acid synthase (ptFAS) system > ketoacyl-ACP synthase (ptKAS) activities > ketoacyl-ACP synthase III
Identifier: 5.1.4.2.3
Parent bin: Lipid metabolism > fatty acid biosynthesis > plastidial fatty acid synthase (ptFAS) system > ketoacyl-ACP synthase (ptKAS) activities
